Carbohydrate-active enzymes of one genome, by CAZy family (locus or protein name [GenBank protein]).
Glycoside Hydrolases (GH) in 301 proteins; GlycosylTransferases (GT) in 114 proteins; Polysaccharide Lyases (PL) in 9 proteins; Carbohydrate Esterases (CE) in 28 proteins; Auxiliary Activitys (AA) in 81 proteins; Carbohydrate-Binding Modules (CBM) in 32 proteins

GH1
  CLAFUW7_09162 [WPV35717.1]
  CLAFUW7_02100 [WPV24959.1]
  CLAFUW7_04594 [WPV28213.1]
GH2
  CLAFUW7_02576 [WPV25978.1]
  CLAFUW7_02115 [WPV23767.1]
  CLAFUW7_03807 [WPV25988.1]
  CLAFUW7_08222 [WPV27163.1]
GH3
  CLAFUW7_14321 (fragment) [WPV37840.1]
  CLAFUW7_13890 [WPV36875.1]
  CLAFUW7_12000 [WPV33486.1]
  CLAFUW7_10034 [WPV34089.1]
  CLAFUW7_13022 [WPV36349.1]
  CLAFUW7_13892 [WPV36877.1]
  CLAFUW7_11843 (fragment) [WPV33078.1]
  CLAFUW7_08879 [WPV35017.1]
  CLAFUW7_13337 [WPV35953.1]
  CLAFUW7_11844 (fragment) [WPV33081.1]
  CLAFUW7_02256 [WPV23197.1]
  CLAFUW7_02203 [WPV23848.1]
  CLAFUW7_01506 [WPV23433.1]
  CLAFUW7_04574 [WPV28672.1]
  CLAFUW7_05116 [WPV28746.1]
  CLAFUW7_05574 [WPV30494.1]
  CLAFUW7_04941 [WPV28129.1]
  CLAFUW7_05909 [WPV29991.1]
  CLAFUW7_05190 [WPV29187.1]
  CLAFUW7_11318 [WPV32700.1]
GH5
  CLAFUW7_09244 (fragment) [WPV35116.1]
  CLAFUW7_13089 [WPV36501.1]
  CLAFUW7_13907 [WPV36774.1]
  CLAFUW7_02615 [WPV26116.1]
  CLAFUW7_03107 [WPV26758.1]
  CLAFUW7_01983 [WPV24626.1]
  CLAFUW7_07987 [WPV26961.1]
  CLAFUW7_08478 [WPV27981.1]
  CLAFUW7_01831 [WPV24186.1]
  CLAFUW7_03621 [WPV26233.1]
  CLAFUW7_03002 [WPV25541.1]
  CLAFUW7_04807 [WPV29204.1]
  CLAFUW7_05761 (fragment) [WPV29748.1]
  CLAFUW7_05000 [WPV29104.1]
  CLAFUW7_05832 [WPV30315.1]
  CLAFUW7_05543 [WPV30051.1]
  CLAFUW7_04756 (fragment) [WPV28678.1]
GH7
  CLAFUW7_01649 [WPV23898.1]
  CLAFUW7_12014 [WPV32977.1]
GH10
  CLAFUW7_10564 (fragment) [WPV33984.1]
  CLAFUW7_11982 [WPV33107.1]
GH11
  CLAFUW7_13382 (fragment) [WPV36324.1]
  CLAFUW7_11538 [WPV32134.1]
GH12
  CLAFUW7_14252 [WPV37596.1]
  CLAFUW7_03458 [WPV25819.1]
  CLAFUW7_02354 (fragment) [WPV26432.1]
  CLAFUW7_11268 [WPV31924.1]
GH13
  CLAFUW7_11732 [WPV33369.1]
  CLAFUW7_10411 [WPV34710.1]
  CLAFUW7_08112 [WPV27312.1]
  CLAFUW7_00681 [WPV23660.1]
  CLAFUW7_02336 [WPV25813.1]
  CLAFUW7_11218 [WPV32504.1]
  CLAFUW7_12426 [WPV32840.1]
  CLAFUW7_05656 [WPV30530.1]
  CLAFUW7_06112 [WPV30116.1]
  CLAFUW7_04601 [WPV28446.1]
GH13+CBM20
  CLAFUW7_10236 [WPV34578.1]
GH13+GH133
  CLAFUW7_10297 [WPV33714.1]
GH13+GT5
  CLAFUW7_07868 [WPV27243.1]
  CLAFUW7_06113 [WPV30113.1]
GH15
  CLAFUW7_08935 (fragment) [WPV35168.1]
GH15+CBM20
  CLAFUW7_07956 [WPV27272.1]
GH16
  CLAFUW7_13449 [WPV35762.1]
  CLAFUW7_09473 [WPV35131.1]
  CLAFUW7_13484 [WPV35960.1]
  CLAFUW7_08521 [WPV27476.1]
  CLAFUW7_00630 (fragment) [WPV24646.1]
  CLAFUW7_03841 [WPV25853.1]
  CLAFUW7_08507 [WPV27459.1]
  CLAFUW7_01809 [WPV23122.1]
  CLAFUW7_03500 [WPV26905.1]
  CLAFUW7_07706 [WPV27268.1]
  CLAFUW7_00022 (fragment) [WPV23505.1]
  CLAFUW7_02950 [WPV26843.1]
  CLAFUW7_00023 (fragment) [WPV23504.1]
  CLAFUW7_01413 [WPV25094.1]
  CLAFUW7_07575 [WPV31727.1]
  CLAFUW7_06910 [WPV31459.1]
GH17
  CLAFUW7_13330 [WPV35948.1]
  CLAFUW7_10152 [WPV33758.1]
  CLAFUW7_03080 [WPV25739.1]
  CLAFUW7_08442 [WPV27291.1]
  CLAFUW7_00194 [WPV24236.1]
  CLAFUW7_10835 [WPV32077.1]
  CLAFUW7_05415 [WPV29810.1]
  CLAFUW7_05748 [WPV30353.1]
GH18
  CLAFUW7_13164 [WPV36533.1]
  CLAFUW7_13735 [WPV36842.1]
  CLAFUW7_12934 (fragment) [WPV36279.1]
  CLAFUW7_13046 (fragment) [WPV36452.1]
  CLAFUW7_10585 (fragment) [WPV34098.1]
  CLAFUW7_12858 [WPV36489.1]
  CLAFUW7_14546 (fragment) [WPV37828.1]
  CLAFUW7_13402 [WPV35847.1]
  CLAFUW7_13183 (fragment) [WPV36119.1]
  CLAFUW7_08145 [WPV27962.1]
  CLAFUW7_00094 [WPV24447.1]
  CLAFUW7_07488 (fragment) [WPV31596.1]
  CLAFUW7_05569 [WPV29668.1]
  CLAFUW7_05727 (fragment) [WPV29860.1]
GH20
  CLAFUW7_09662 [WPV35186.1]
  CLAFUW7_04774 [WPV29012.1]
GH24
  CLAFUW7_01885 (fragment) [WPV25141.1]
  CLAFUW7_04067 [WPV28609.1]
GH25
  CLAFUW7_14075 [WPV37256.1]
GH27+CBM35
  CLAFUW7_10942 [WPV32616.1]
GH28
  CLAFUW7_08777 [WPV35484.1]
  CLAFUW7_13528 (fragment) [WPV36860.1]
  CLAFUW7_12836 [WPV35935.1]
  CLAFUW7_09164 (fragment) [WPV35753.1]
  CLAFUW7_09066 [WPV35694.1]
  CLAFUW7_03265 (fragment) [WPV25534.1]
  CLAFUW7_03264 (fragment) [WPV25533.1]
  CLAFUW7_02551 [WPV26135.1]
  CLAFUW7_06277 [WPV30223.1]
  CLAFUW7_04897 [WPV28500.1]
  CLAFUW7_07476 (fragment) [WPV31478.1]
  CLAFUW7_06916 [WPV31308.1]
  CLAFUW7_04740 [WPV29352.1]
GH29
  CLAFUW7_05787 [WPV29607.1]
GH30
  CLAFUW7_01799 (fragment) [WPV25350.1]
  CLAFUW7_01800 (fragment) [WPV24809.1]
  CLAFUW7_05248 (fragment) [WPV29367.1]
GH31
  CLAFUW7_11928 [WPV33248.1]
  CLAFUW7_08484 [WPV27355.1]
  CLAFUW7_02291 [WPV23382.1]
  CLAFUW7_02662 [WPV25398.1]
  CLAFUW7_05011 [WPV29030.1]
  CLAFUW7_06865 [WPV31441.1]
  CLAFUW7_04624 (fragment) [WPV28568.1]
  CLAFUW7_04071 (fragment) [WPV29264.1]
  CLAFUW7_07170 [WPV31396.1]
  CLAFUW7_11173 (fragment) [WPV32285.1]
  CLAFUW7_04649 [WPV28575.1]
  CLAFUW7_04072 (fragment) [WPV28250.1]
  CLAFUW7_11172 (fragment) [WPV32286.1]
GH31+CBM20+GH31
  CLAFUW7_14693 [WPV37911.1]
GH32
  CLAFUW7_13229 [WPV36278.1]
  CLAFUW7_10327 [WPV33917.1]
  CLAFUW7_08109 [WPV27883.1]
GH35
  CLAFUW7_08887 [WPV35109.1]
  CLAFUW7_10097 [WPV33904.1]
  CLAFUW7_12502 [WPV33270.1]
  CLAFUW7_03579 (fragment) [WPV26849.1]
  CLAFUW7_03578 (fragment) [WPV26848.1]
  CLAFUW7_06040 (fragment) [WPV30303.1]
  CLAFUW7_04939 [WPV28926.1]
GH36
  CLAFUW7_10762 [WPV33733.1]
  CLAFUW7_02108 [WPV24967.1]
GH37
  CLAFUW7_00297 [WPV23351.1]
  CLAFUW7_05062 [WPV28031.1]
GH38
  CLAFUW7_07923 [WPV27810.1]
GH39
  CLAFUW7_09884 (fragment) [WPV34567.1]
  CLAFUW7_08125 (fragment) [WPV27911.1]
GH43
  CLAFUW7_12627 [WPV33408.1]
  CLAFUW7_09661 [WPV35198.1]
  CLAFUW7_12144 [WPV33390.1]
  CLAFUW7_12877 (fragment) [WPV36475.1]
  CLAFUW7_12792 [WPV36445.1]
  CLAFUW7_13274 [WPV35777.1]
  CLAFUW7_00441 [WPV24569.1]
  CLAFUW7_08037 [WPV27067.1]
  CLAFUW7_02661 (fragment) [WPV25395.1]
  CLAFUW7_03856 [WPV26615.1]
  CLAFUW7_03408 [WPV26545.1]
  CLAFUW7_08465 [WPV27249.1]
  CLAFUW7_11930 (fragment) [WPV32732.1]
  CLAFUW7_10807 [WPV32390.1]
  CLAFUW7_07018 (fragment) [WPV31040.1]
  CLAFUW7_11610 [WPV32129.1]
  CLAFUW7_04840 [WPV29151.1]
GH43+CBM32
  CLAFUW7_05018 [WPV28756.1]
GH43+CBM35
  CLAFUW7_03020 [WPV25575.1]
GH43+CBM91
  CLAFUW7_06068 [WPV30588.1]
GH43+GH43
  CLAFUW7_11952 (fragment) [WPV33457.1]
GH45
  CLAFUW7_04342 (fragment) [WPV29165.1]
GH47
  CLAFUW7_09890 [WPV34058.1]
  CLAFUW7_12543 [WPV33529.1]
  CLAFUW7_13394 [WPV35877.1]
  CLAFUW7_03662 [WPV26913.1]
  CLAFUW7_11614 [WPV32126.1]
  CLAFUW7_04971 [WPV28825.1]
  CLAFUW7_03921 [WPV28226.1]
  CLAFUW7_05371 [WPV29514.1]
GH51
  CLAFUW7_14596 [WPV37493.1]
  CLAFUW7_02069 [WPV24353.1]
GH53
  CLAFUW7_04565 [WPV28852.1]
  CLAFUW7_05820 [WPV29633.1]
GH54+CBM42
  CLAFUW7_02253 [WPV23194.1]
GH55
  CLAFUW7_10588 (fragment) [WPV34101.1]
  CLAFUW7_03534 [WPV25377.1]
  CLAFUW7_01025 [WPV24738.1]
  CLAFUW7_07364 [WPV30625.1]
  CLAFUW7_06261 [WPV29937.1]
GH63
  CLAFUW7_03618 [WPV26384.1]
GH64
  CLAFUW7_10639 [WPV34492.1]
  CLAFUW7_00727 [WPV23792.1]
  CLAFUW7_02458 [WPV26053.1]
  CLAFUW7_07832 [WPV27571.1]
  CLAFUW7_06819 [WPV31321.1]
GH65
  CLAFUW7_11150 [WPV32331.1]
GH67
  CLAFUW7_14391 [WPV37616.1]
GH71
  CLAFUW7_02605 [WPV26925.1]
  CLAFUW7_07682 [WPV27637.1]
GH72
  CLAFUW7_14685 [WPV37638.1]
  CLAFUW7_02235 [WPV25272.1]
  CLAFUW7_02830 [WPV25469.1]
  CLAFUW7_03759 (fragment) [WPV26133.1]
  CLAFUW7_04910 [WPV28871.1]
  CLAFUW7_06782 [WPV31132.1]
  CLAFUW7_12552 [WPV32946.1]
GH72+CBM43
  CLAFUW7_13152 [WPV36075.1]
GH75
  CLAFUW7_06520 [WPV31358.1]
GH76
  CLAFUW7_10611 [WPV34539.1]
  CLAFUW7_09984 [WPV34328.1]
  CLAFUW7_13824 [WPV37307.1]
  CLAFUW7_02261 [WPV24265.1]
  CLAFUW7_11181 [WPV31786.1]
  CLAFUW7_06067 [WPV30580.1]
  CLAFUW7_04714 [WPV29126.1]
  CLAFUW7_04563 [WPV28850.1]
GH78
  CLAFUW7_00899 [WPV24460.1]
  CLAFUW7_11118 (fragment) [WPV32245.1]
  CLAFUW7_04093 (fragment) [WPV28769.1]
  CLAFUW7_06912 [WPV31307.1]
  CLAFUW7_04094 (fragment) [WPV28762.1]
  CLAFUW7_11094 [WPV32484.1]
GH79
  CLAFUW7_09565 [WPV34748.1]
  CLAFUW7_10467 (fragment) [WPV34177.1]
  CLAFUW7_10466 (fragment) [WPV34176.1]
  CLAFUW7_02896 [WPV26901.1]
  CLAFUW7_06355 [WPV29654.1]
  CLAFUW7_04477 [WPV28881.1]
GH81
  CLAFUW7_06311 [WPV29504.1]
GH88
  CLAFUW7_02713 [WPV26655.1]
  CLAFUW7_07193 (fragment) [WPV31525.1]
GH92
  CLAFUW7_12604 [WPV33197.1]
  CLAFUW7_13920 [WPV36799.1]
  CLAFUW7_07649 [WPV27436.1]
  CLAFUW7_02479 [WPV25779.1]
  CLAFUW7_03390 [WPV25928.1]
  CLAFUW7_03297 [WPV25838.1]
  CLAFUW7_07460 [WPV31173.1]
GH93
  CLAFUW7_08872 [WPV35482.1]
  CLAFUW7_08886 [WPV35110.1]
GH95
  CLAFUW7_12885 (fragment) [WPV36127.1]
  CLAFUW7_12884 (fragment) [WPV36126.1]
GH105
  CLAFUW7_11847 [WPV33082.1]
  CLAFUW7_13240 [WPV36189.1]
  CLAFUW7_05568 (fragment) [WPV30421.1]
  CLAFUW7_04824 (fragment) [WPV29139.1]
GH106
  CLAFUW7_13562 (fragment) [WPV36926.1]
GH114
  CLAFUW7_00655 [WPV24387.1]
GH115
  CLAFUW7_05052 [WPV28305.1]
GH125
  CLAFUW7_10655 [WPV34468.1]
  CLAFUW7_12229 [WPV33308.1]
  CLAFUW7_03114 [WPV25992.1]
GH127
  CLAFUW7_04639 (fragment) [WPV29224.1]
GH128
  CLAFUW7_09242 [WPV34788.1]
  CLAFUW7_09354 [WPV35385.1]
  CLAFUW7_02816 [WPV26626.1]
  CLAFUW7_01305 [WPV25313.1]
  CLAFUW7_07363 (fragment) [WPV31049.1]
GH130
  CLAFUW7_06777 [WPV30662.1]
GH131
  CLAFUW7_09368 [WPV34819.1]
GH132
  CLAFUW7_01269 [WPV23471.1]
GH135
  CLAFUW7_10669 (fragment) [WPV33940.1]
  CLAFUW7_03999 [WPV28281.1]
  CLAFUW7_03998 [WPV28708.1]
GH142
  CLAFUW7_09839 [WPV33839.1]
  CLAFUW7_07434 (fragment) [WPV31684.1]
GH152
  CLAFUW7_02579 [WPV25979.1]
GH154
  CLAFUW7_00400 (fragment) [WPV24406.1]
  CLAFUW7_00401 (fragment) [WPV24405.1]
GHnc
  CLAFUW7_13555 [WPV37246.1]
  CLAFUW7_13619 [WPV36694.1]
  CLAFUW7_09582 [WPV35687.1]
  CLAFUW7_12515 [WPV33379.1]
  CLAFUW7_13489 [WPV35966.1]
  CLAFUW7_14087 [WPV37154.1]
  CLAFUW7_02129 [WPV24896.1]
  CLAFUW7_01496 [WPV23902.1]
  CLAFUW7_02994 [WPV25586.1]
  CLAFUW7_00409 [WPV24411.1]
  CLAFUW7_00591 [WPV23397.1]
  CLAFUW7_02993 [WPV25587.1]
  CLAFUW7_05934 (fragment) [WPV29446.1]
  CLAFUW7_06757 [WPV31739.1]
GT1
  CLAFUW7_13895 (fragment) [WPV36872.1]
  CLAFUW7_08866 [WPV35561.1]
  CLAFUW7_12160 (fragment) [WPV33426.1]
  CLAFUW7_04569 [WPV28847.1]
  CLAFUW7_06013 [WPV29915.1]
  CLAFUW7_04812 [WPV28558.1]
  CLAFUW7_04470 [WPV28898.1]
GT2
  CLAFUW7_14544 (fragment) [WPV37829.1]
  CLAFUW7_14545 (fragment) [WPV37732.1]
  CLAFUW7_12224 [WPV33283.1]
  CLAFUW7_11813 (fragment) [WPV33537.1]
  CLAFUW7_08291 [WPV27491.1]
  CLAFUW7_03072 [WPV26271.1]
  CLAFUW7_02641 [WPV25454.1]
  CLAFUW7_08068 [WPV27482.1]
  CLAFUW7_02353 [WPV26434.1]
  CLAFUW7_02604 [WPV26926.1]
  CLAFUW7_08303 [WPV27365.1]
  CLAFUW7_02603 [WPV26936.1]
  CLAFUW7_07139 (fragment) [WPV31628.1]
  CLAFUW7_04875 [WPV28627.1]
  CLAFUW7_07138 (fragment) [WPV31627.1]
  CLAFUW7_06221 [WPV30506.1]
  CLAFUW7_11304 [WPV32217.1]
  CLAFUW7_05055 [WPV28640.1]
  CLAFUW7_04395 [WPV28812.1]
  CLAFUW7_11427 [WPV32496.1]
GT3
  CLAFUW7_06806 [WPV30720.1]
GT4
  CLAFUW7_14038 [WPV37325.1]
  CLAFUW7_10212 [WPV34599.1]
  CLAFUW7_12547 [WPV33526.1]
  CLAFUW7_03060 [WPV25498.1]
  CLAFUW7_07440 [WPV30937.1]
GT8
  CLAFUW7_09636 [WPV35590.1]
  CLAFUW7_10101 [WPV34359.1]
  CLAFUW7_01037 [WPV23373.1]
  CLAFUW7_02286 [WPV24508.1]
  CLAFUW7_08600 [WPV27042.1]
  CLAFUW7_00497 [WPV25237.1]
  CLAFUW7_05974 [WPV29556.1]
  CLAFUW7_06976 [WPV31494.1]
  CLAFUW7_07366 [WPV31048.1]
GT15
  CLAFUW7_12539 [WPV33638.1]
  CLAFUW7_03861 [WPV25924.1]
  CLAFUW7_07481 [WPV31209.1]
GT17
  CLAFUW7_14462 [WPV37722.1]
  CLAFUW7_12087 [WPV33410.1]
  CLAFUW7_03758 [WPV26751.1]
GT20
  CLAFUW7_08862 [WPV34980.1]
  CLAFUW7_09545 [WPV35423.1]
  CLAFUW7_09782 [WPV33861.1]
GT21
  CLAFUW7_07347 [WPV30858.1]
GT22
  CLAFUW7_09554 [WPV34903.1]
  CLAFUW7_13625 [WPV37089.1]
  CLAFUW7_08438 [WPV27687.1]
  CLAFUW7_06974 [WPV31492.1]
GT24
  CLAFUW7_09439 [WPV35018.1]
GT31
  CLAFUW7_02430 [WPV25684.1]
  CLAFUW7_02188 [WPV24654.1]
  CLAFUW7_06795 (fragment) [WPV30844.1]
GT32
  CLAFUW7_09280 [WPV34802.1]
  CLAFUW7_08487 [WPV27352.1]
  CLAFUW7_05842 [WPV30439.1]
  CLAFUW7_05268 [WPV29399.1]
  CLAFUW7_07449 [WPV31115.1]
GT33
  CLAFUW7_08751 [WPV35528.1]
GT34
  CLAFUW7_12194 [WPV33609.1]
  CLAFUW7_01559 [WPV24830.1]
  CLAFUW7_01338 [WPV24141.1]
  CLAFUW7_12096 [WPV32871.1]
GT35
  CLAFUW7_02705 [WPV25903.1]
GT39
  CLAFUW7_14327 [WPV37834.1]
  CLAFUW7_02032 [WPV23359.1]
  CLAFUW7_03785 [WPV25659.1]
GT41
  CLAFUW7_02921 [WPV26174.1]
GT48
  CLAFUW7_13151 [WPV36072.1]
GT50
  CLAFUW7_01597 (fragment) [WPV24319.1]
GT57
  CLAFUW7_00130 [WPV24003.1]
  CLAFUW7_05372 [WPV30233.1]
GT58
  CLAFUW7_11799 [WPV33460.1]
GT59
  CLAFUW7_13754 [WPV36919.1]
GT62
  CLAFUW7_12244 [WPV33229.1]
  CLAFUW7_13621 [WPV37085.1]
  CLAFUW7_14758 [WPV37919.1]
  CLAFUW7_00810 [WPV24120.1]
GT66
  CLAFUW7_01173 [WPV25368.1]
GT69
  CLAFUW7_02900 [WPV26224.1]
  CLAFUW7_06366 [WPV30375.1]
GT71
  CLAFUW7_14757 [WPV37847.1]
  CLAFUW7_00609 [WPV23325.1]
  CLAFUW7_04135 [WPV29219.1]
  CLAFUW7_05271 [WPV29989.1]
GT76
  CLAFUW7_06352 [WPV29653.1]
GT90
  CLAFUW7_07662 [WPV27620.1]
  CLAFUW7_00637 [WPV24653.1]
  CLAFUW7_07266 [WPV30698.1]
  CLAFUW7_07571 [WPV31030.1]
  CLAFUW7_05484 [WPV29677.1]
GTnc
  CLAFUW7_12485 [WPV33121.1]
  CLAFUW7_09049 [WPV35439.1]
  CLAFUW7_10260 [WPV34157.1]
  CLAFUW7_12923 [WPV35820.1]
  CLAFUW7_11974 [WPV33212.1]
  CLAFUW7_09051 [WPV34887.1]
  CLAFUW7_09986 [WPV34330.1]
  CLAFUW7_01836 [WPV24193.1]
  CLAFUW7_03801 [WPV25986.1]
  CLAFUW7_01732 [WPV23299.1]
  CLAFUW7_07961 [WPV27722.1]
  CLAFUW7_04523 [WPV28715.1]
  CLAFUW7_05677 [WPV30295.1]
  CLAFUW7_05704 [WPV29436.1]
PL1
  CLAFUW7_04048 [WPV28796.1]
  CLAFUW7_05635 [WPV30413.1]
PL3
  CLAFUW7_14184 [WPV36667.1]
  CLAFUW7_01439 [WPV25345.1]
  CLAFUW7_11692 [WPV32277.1]
PL4
  CLAFUW7_13238 [WPV35858.1]
  CLAFUW7_12881 [WPV36131.1]
PL7
  CLAFUW7_10898 (fragment) [WPV31774.1]
PL26
  CLAFUW7_07161 [WPV30973.1]
CE4
  CLAFUW7_09765 [WPV34650.1]
  CLAFUW7_08399 [WPV26997.1]
  CLAFUW7_04920 [WPV28245.1]
CE5
  CLAFUW7_14755 [WPV37849.1]
  CLAFUW7_13381 [WPV36323.1]
  CLAFUW7_14691 [WPV37913.1]
  CLAFUW7_00434 [WPV23777.1]
  CLAFUW7_02433 [WPV25687.1]
  CLAFUW7_03224 [WPV25646.1]
  CLAFUW7_02332 [WPV25817.1]
  CLAFUW7_11133 [WPV32207.1]
  CLAFUW7_05241 (fragment) [WPV29359.1]
  CLAFUW7_05794 [WPV30268.1]
  CLAFUW7_06142 (fragment) [WPV29524.1]
CE8
  CLAFUW7_07477 [WPV31477.1]
  CLAFUW7_11490 [WPV31861.1]
CE9
  CLAFUW7_01288 [WPV23207.1]
  CLAFUW7_11319 [WPV32699.1]
CE12
  CLAFUW7_05663 [WPV30007.1]
  CLAFUW7_11975 [WPV32810.1]
CE16
  CLAFUW7_09703 [WPV35185.1]
  CLAFUW7_08379 [WPV27941.1]
  CLAFUW7_07638 [WPV28028.1]
  CLAFUW7_04906 [WPV28238.1]
  CLAFUW7_06451 [WPV29410.1]
CEnc
  CLAFUW7_09163 [WPV35268.1]
  CLAFUW7_12287 [WPV33108.1]
  CLAFUW7_11049 [WPV32595.1]
AA1
  CLAFUW7_12080 [WPV33001.1]
  CLAFUW7_10520 [WPV33928.1]
  CLAFUW7_11968 [WPV33345.1]
  CLAFUW7_10135 [WPV33810.1]
  CLAFUW7_09679 [WPV35044.1]
  CLAFUW7_12390 [WPV33065.1]
  CLAFUW7_01913 [WPV23810.1]
  CLAFUW7_01743 (fragment) [WPV24362.1]
  CLAFUW7_01691 [WPV25168.1]
  CLAFUW7_01600 [WPV23761.1]
  CLAFUW7_02776 [WPV26833.1]
  CLAFUW7_03220 [WPV25642.1]
  CLAFUW7_11434 [WPV32032.1]
  CLAFUW7_07285 [WPV30670.1]
  CLAFUW7_04199 [WPV29074.1]
  CLAFUW7_10806 [WPV32389.1]
AA2
  CLAFUW7_14076 [WPV37255.1]
  CLAFUW7_14169 (fragment) [WPV36778.1]
  CLAFUW7_03105 (fragment) [WPV26760.1]
  CLAFUW7_02710 [WPV26654.1]
  CLAFUW7_05417 [WPV29807.1]
  CLAFUW7_03995 (fragment) [WPV28141.1]
AA3
  CLAFUW7_14444 [WPV37696.1]
  CLAFUW7_08737 (fragment) [WPV35571.1]
  CLAFUW7_09607 [WPV35540.1]
  CLAFUW7_10005 [WPV34588.1]
  CLAFUW7_14325 [WPV37836.1]
  CLAFUW7_08838 (fragment) [WPV35380.1]
  CLAFUW7_10504 (fragment) [WPV33960.1]
  CLAFUW7_10503 (fragment) [WPV33953.1]
  CLAFUW7_14136 [WPV36678.1]
  CLAFUW7_09230 (fragment) [WPV35504.1]
  CLAFUW7_02102 [WPV24961.1]
  CLAFUW7_08513 [WPV28005.1]
  CLAFUW7_08248 [WPV27197.1]
  CLAFUW7_01283 [WPV23200.1]
  CLAFUW7_07826 [WPV27078.1]
  CLAFUW7_02371 [WPV26742.1]
  CLAFUW7_03307 [WPV26958.1]
  CLAFUW7_11597 (fragment) [WPV32040.1]
  CLAFUW7_11015 (fragment) [WPV32054.1]
  CLAFUW7_04482 [WPV28993.1]
  CLAFUW7_11583 [WPV32580.1]
  CLAFUW7_04390 [WPV28817.1]
  CLAFUW7_06845 (fragment) [WPV30728.1]
  CLAFUW7_07545 [WPV31084.1]
  CLAFUW7_11125 (fragment) [WPV32719.1]
  CLAFUW7_04105 [WPV28707.1]
  CLAFUW7_04079 [WPV29243.1]
  CLAFUW7_11567 [WPV32574.1]
  CLAFUW7_11126 (fragment) [WPV32716.1]
  CLAFUW7_11720 (fragment) [WPV32582.1]
AA4
  CLAFUW7_03943 [WPV28345.1]
  CLAFUW7_03944 (fragment) [WPV28344.1]
AA5
  CLAFUW7_12939 (fragment) [WPV36288.1]
  CLAFUW7_12284 (fragment) [WPV33109.1]
  CLAFUW7_12285 (fragment) [WPV33513.1]
  CLAFUW7_12940 (fragment) [WPV35861.1]
  CLAFUW7_05305 [WPV29616.1]
  CLAFUW7_11169 [WPV32118.1]
AA6
  CLAFUW7_07755 [WPV27698.1]
AA7
  CLAFUW7_12436 [WPV33418.1]
  CLAFUW7_13345 [WPV36383.1]
  CLAFUW7_06555 (fragment) [WPV30979.1]
  CLAFUW7_04164 [WPV28371.1]
AA8+AA3+CBM1
  CLAFUW7_06821 [WPV30655.1]
AA9
  CLAFUW7_03365 [WPV26875.1]
  CLAFUW7_02548 [WPV26906.1]
AA11
  CLAFUW7_00546 [WPV24789.1]
  CLAFUW7_01936 [WPV23625.1]
  CLAFUW7_07611 [WPV31758.1]
  CLAFUW7_05312 [WPV29624.1]
  CLAFUW7_06852 [WPV31310.1]
AA12
  CLAFUW7_02112 (fragment) [WPV23770.1]
  CLAFUW7_03251 [WPV26366.1]
AA16
  CLAFUW7_11400 [WPV32463.1]
AAnc
  CLAFUW7_00340 [WPV23775.1]
  CLAFUW7_06010 (fragment) [WPV29916.1]
CBM13
  CLAFUW7_07435 [WPV31467.1]
CBM14
  CLAFUW7_11067 [WPV32622.1]
CBM18
  CLAFUW7_13167 [WPV36536.1]
  CLAFUW7_09416 [WPV35065.1]
CBM18+CBM18+AA5
  CLAFUW7_14766 [WPV37648.1]
CBM18+CBM18+CBM18
  CLAFUW7_13181 [WPV36121.1]
CBM18+GH16
  CLAFUW7_04329 [WPV28726.1]
CBM18+GH42
  CLAFUW7_02348 [WPV26557.1]
CBM20
  CLAFUW7_12189 [WPV33250.1]
CBM20+AA1
  CLAFUW7_07699 [WPV27109.1]
CBM21
  CLAFUW7_06097 [WPV30091.1]
CBM48
  CLAFUW7_07599 [WPV30824.1]
  CLAFUW7_05152 [WPV28650.1]
CBM48+GH13
  CLAFUW7_03715 [WPV26305.1]
CBM50
  CLAFUW7_08682 [WPV27987.1]
  CLAFUW7_06808 [WPV30619.1]
  CLAFUW7_07239 [WPV31562.1]
CBM50+CBM50+CBM18+GH18
  CLAFUW7_13047 (fragment) [WPV36451.1]
CBM50+CBM50+CBM50
  CLAFUW7_11040 [WPV31800.1]
CBM52
  CLAFUW7_02162 (fragment) [WPV23510.1]
CBM63
  CLAFUW7_03722 (fragment) [WPV25524.1]

The entry described above is Fulvia fulva 2 4 9 11.